# Monobactam biosynthesis - Agrobacterium rubi
KEGG pathway arui00261
Organism: Agrobacterium rubi (Prokaryotes > Bacteria > Alphaproteobacteria > Agrobacterium)
Projected from a reference pathway through KEGG orthologs, so not all of it need apply to this organism.
Class: Metabolism > Biosynthesis of other secondary metabolites

## Reactions
* L-Aspartate => 4-Phospho-L-aspartate. ATP + L-Aspartate <=> ADP + 4-Phospho-L-aspartate (R00480, EC 2.7.2.4). Catalysed by aspartate kinase: G6M88_16780.
* Sulfate => Adenylyl sulfate. ATP + Sulfate <=> Diphosphate + Adenylyl sulfate (R00529, EC 2.7.7.4). Catalysed by bifunctional enzyme CysN/CysC: cysN (G6M88_15230); sulfate adenylyltransferase subunit 1: cysN (G6M88_11270); sulfate adenylyltransferase subunit 2: cysD (G6M88_11275), cysD (G6M88_15225).
* Pyruvate + L-Aspartate 4-semialdehyde => (2S,4S)-4-Hydroxy-2,3,4,5-tetrahydrodipicolinate. L-Aspartate 4-semialdehyde + Pyruvate <=> (2S,4S)-4-Hydroxy-2,3,4,5-tetrahydrodipicolinate + H2O (R10147, EC 4.3.3.7). Catalysed by 4-hydroxy-tetrahydrodipicolinate synthase: G6M88_11630, G6M88_12465, G6M88_15010, G6M88_15485, G6M88_18685, G6M88_19215, G6M88_22160, G6M88_23875.
* (2S,4S)-4-Hydroxy-2,3,4,5-tetrahydrodipicolinate => 2,3,4,5-Tetrahydrodipicolinate. 2,3,4,5-Tetrahydrodipicolinate + NAD+ + H2O <=> (2S,4S)-4-Hydroxy-2,3,4,5-tetrahydrodipicolinate + NADH + H+ (R04198, EC 1.17.1.8). Catalysed by 4-hydroxy-tetrahydrodipicolinate reductase: G6M88_08545.
* (2S,4S)-4-Hydroxy-2,3,4,5-tetrahydrodipicolinate => 2,3,4,5-Tetrahydrodipicolinate. 2,3,4,5-Tetrahydrodipicolinate + NADP+ + H2O <=> (2S,4S)-4-Hydroxy-2,3,4,5-tetrahydrodipicolinate + NADPH + H+ (R04199, EC 1.17.1.8). Catalysed by 4-hydroxy-tetrahydrodipicolinate reductase: G6M88_08545.

## Other genes on the map
* G6M88_19535: aspartate-semialdehyde dehydrogenase [K00133; EC 1.2.1.11]
